Target: Smim14
Organism: Mus musculus (translated from human by orthology)
Evidence: text mining, prediction, high-throughput screens or automatic expansion of pathway diagrams; not curated as such by hand
Identifier: Q91VT8
Protein name: Small integral membrane protein 14

Text-mined or predicted regulation:
Transcription factors without a cited paper, each regulates transcription of Smim14: Cebpa, E2f1, E2f4, Esr1, Ets1, Foxa1, Foxp1, Hnf4a, Mitf [PAZAR, DoRothEA confidence D]; Cebpb [ENCODE-distal, ENCODE-proximal]; Ctcf, Tfap2c [ENCODE-distal, PAZAR, DoRothEA confidence D]; Egr1 [ENCODE-proximal, PAZAR, DoRothEA confidence D]; Ep300, Rad21, Smarcc1 [ENCODE-distal]; Fos, Gata3 [JASPAR, PAZAR, DoRothEA confidence C]; Irf2, Mef2c, Sp4, Tcf4 [ReMap, DoRothEA confidence D]; Stat1 [ARACNe-GTEx, PAZAR, DoRothEA confidence D]